Organism: Gymnopilus dilepis. Proteins placed by automatic annotation (unreviewed entries).

Sub-pathway: L-ornithine and urea from L-arginine
Step 1 of 1: arginase (EC 3.5.3.1). Genes: CVT26_015123 (A0A409YES0), CVT26_000723 (A0A409YU44)
  L-arginine + H2O = urea + L-ornithine [RHEA:20569]

Pathway: urea cycle (nitrogen metabolism) in Gymnopilus dilepis.
